Organism: Frisingicoccus caecimuris. Proteins placed by automatic annotation (unreviewed entries).

Sub-pathway: L-homoserine from L-aspartate
Step 1 of 3: aspartate kinase (EC 2.7.2.4). Genes: EV212_12025 (A0A4R2L5C7)
  L-aspartate + ATP = 4-phospho-L-aspartate + ADP [RHEA:23776]
Step 3 of 3: homoserine dehydrogenase (EC 1.1.1.3). Genes: EV212_10665 (A0A4R2LD97)
  L-homoserine + NADP(+) = L-aspartate 4-semialdehyde + NADPH + H(+) [RHEA:15761]

Sub-pathway: L-methionine from L-homocysteine (MetH route)
Step 1 of 1: methionine synthase (EC 2.1.1.13). Genes: EV212_12120 (A0A4R2L3S7)
  (6S)-5-methyl-5,6,7,8-tetrahydrofolate + L-homocysteine = (6S)-5,6,7,8-tetrahydrofolate + L-methionine [RHEA:11172]

Sub-pathway: O-acetyl-L-homoserine from L-homoserine
Step 1 of 1: homoserine O-acetyltransferase (EC 2.3.1.31). Genes: metAA (EV212_11185, A0A4R2LGE2)
  L-homoserine + acetyl-CoA = O-acetyl-L-homoserine + CoA [RHEA:13701]

Pathway: L-methionine biosynthesis via de novo pathway (amino-acid biosynthesis) in Frisingicoccus caecimuris.
